# Protein modification > targeting peptide maturation > endomembrane system > gamma secretase complex > component APH1

Organism: Secale cereale
Source: MapMan bin assignment (PLAZA 5.0)

Genes assigned to this bin (1):
- GWHGASIY035142

Identifier: 18.11.1.5.4
Parent bin: Protein modification > targeting peptide maturation > endomembrane system > gamma secretase complex
